Pathway: Citrate cycle (TCA cycle) - Ruminococcus torques
KEGG pathway rto00020
Organism: Ruminococcus torques (Prokaryotes > Bacteria > Clostridia > Mediterraneibacter)
Derived from the reference map by orthology, which does not show that the pathway is active here.
Class: Metabolism > Carbohydrate metabolism

## Citrate cycle, first carbon oxidation, oxaloacetate => 2-oxoglutarate (module M00010, complete in this genome)
Step 1: Oxaloacetate + Acetyl-CoA <=> Citrate. Citrate + CoA <=> Acetyl-CoA + H2O + Oxaloacetate (R00351, EC 2.3.3.1). Catalysed by citrate synthase: RTO_07040, RTO_15010.
Step 2: Citrate <=> Isocitrate. Citrate <=> cis-Aconitate + H2O (R01325, EC 4.2.1.3). Catalysed by aconitate hydratase: RTO_14980. Then: Isocitrate <=> cis-Aconitate + H2O (R01900, EC 4.2.1.3). Catalysed by aconitate hydratase: RTO_14980. Alternatively: Citrate <=> Isocitrate (R01324, EC 4.2.1.3). Catalysed by aconitate hydratase: RTO_14980.
Step 3: Isocitrate => 2-Oxoglutarate. Isocitrate + NADP+ <=> Oxalosuccinate + NADPH + H+ (R01899, EC 1.1.1.42). Catalysed by isocitrate dehydrogenase: RTO_20110. Then: Oxalosuccinate <=> 2-Oxoglutarate + CO2 (R00268, EC 1.1.1.42). Catalysed by isocitrate dehydrogenase: RTO_20110. Alternatively: Isocitrate + NADP+ <=> 2-Oxoglutarate + CO2 + NADPH + H+ (R00267, EC 1.1.1.42). Catalysed by isocitrate dehydrogenase: RTO_20110.

## Citrate cycle (TCA cycle, Krebs cycle) (module M00009, partly present)
Step 1: Acetyl-CoA + Oxaloacetate <=> Citrate. Reaction R00351 (RTO_07040, RTO_15010), as in step 1 of module M00010.
Step 2: Citrate <=> Isocitrate. Reaction R01325 (RTO_14980), as in step 2 of module M00010. Then: Reaction R01900 (RTO_14980), as in step 2 of module M00010. Alternatively: Reaction R01324 (RTO_14980), as in step 2 of module M00010.
Step 3: Isocitrate => 2-Oxoglutarate. Reaction R01899 (RTO_20110), as in step 3 of module M00010. Then: Reaction R00268 (RTO_20110), as in step 3 of module M00010. Alternatively: Reaction R00267 (RTO_20110), as in step 3 of module M00010.
Step 4: 2-Oxoglutarate + Enzyme N6-(lipoyl)lysine => [Dihydrolipoyllysine-residue succinyltransferase] S-succinyldihydrolipoyllysine. Reaction R00621 then R03316 or R01700. No gene is listed for this step.
Step 5: [Dihydrolipoyllysine-residue succinyltransferase] S-succinyldihydrolipoyllysine <=> Succinyl-CoA + Enzyme N6-(dihydrolipoyl)lysine. Reaction R02570. No gene is listed for this step.
Step 6: Enzyme N6-(dihydrolipoyl)lysine <=> Enzyme N6-(lipoyl)lysine. Reaction R07618. No gene is listed for this step.
Step 7: Succinyl-CoA <=> Succinate. Reaction R00405 or R00432 or R00727 or R10343. No gene is listed for this step.
Step 8: Succinate <=> Fumarate. Quinone + Succinate <=> Hydroquinone + Fumarate (R02164, EC 1.3.5.1). Catalysed by succinate dehydrogenase flavoprotein subunit: RTO_28260, RTO_23520; succinate dehydrogenase iron-sulfur subunit: RTO_23510.
Step 9: Fumarate <=> (S)-Malate. (S)-Malate <=> Fumarate + H2O (R01082, EC 4.2.1.2). Catalysed by fumarate hydratase subunit alpha: RTO_00810; fumarate hydratase subunit beta: RTO_00800.
Step 10: (S)-Malate => Oxaloacetate. Reaction R00342 or R00361. No gene is listed for this step.

## Further reactions
  Pyruvate <=> Acetyl-CoA. 2 Reduced ferredoxin + Acetyl-CoA + CO2 + 2 H+ <=> 2 Oxidized ferredoxin + Pyruvate + CoA (R01196, EC 1.2.7.1). Catalysed by pyruvate-ferredoxin/flavodoxin oxidoreductase: RTO_10590.
  Oxaloacetate => Phosphoenolpyruvate. ATP + Oxaloacetate <=> ADP + Phosphoenolpyruvate + CO2 (R00341, EC 4.1.1.49). Catalysed by phosphoenolpyruvate carboxykinase (ATP): RTO_04020.

## Modules complete in this genome
  Citrate cycle, first carbon oxidation, oxaloacetate => 2-oxoglutarate (M00010)
  Gluconeogenesis, oxaloacetate => fructose-6P (M00003)
  Pyruvate oxidation, pyruvate => acetyl-CoA (M00307)
